Cyanoamino acid metabolism - Nodularia sphaerocarpa
KEGG pathway nsph00460
Organism: Nodularia sphaerocarpa (Prokaryotes > Bacteria > Cyanobacteriota > Nodularia)
Genes are placed on KEGG's reference pathway by orthology. The organism may not use every step.
Class: Metabolism > Metabolism of other amino acids

Reactions:
- L-Asparagine => L-Aspartate. L-Asparagine + H2O <=> L-Aspartate + Ammonia (R00485, EC 3.5.1.1). Catalysed by L-asparaginase: BDGGKGIB_02668; L-asparaginase / beta-aspartyl-peptidase: BDGGKGIB_04277.
- 3-Cyano-L-alanine => gamma-Glutamyl-beta-cyanoalanine. 3-Cyano-L-alanine + L-Glutamate <=> gamma-Glutamyl-beta-cyanoalanine + H2O (R03970, EC 2.3.2.2). Catalysed by gamma-glutamyltranspeptidase / glutathione hydrolase: ggt (BDGGKGIB_04012).
- 3-Aminopropiononitrile => gamma-Glutamyl-beta-aminopropiononitrile. 3-Aminopropiononitrile + L-Glutamate <=> gamma-Glutamyl-beta-aminopropiononitrile + H2O (R03971, EC 2.3.2.2). Catalysed by gamma-glutamyltranspeptidase / glutathione hydrolase: ggt.
- Glycine <=> L-Serine. 5,10-Methylenetetrahydrofolate + Glycine + H2O <=> Tetrahydrofolate + L-Serine (R00945, EC 2.1.2.1). Catalysed by glycine hydroxymethyltransferase: glyA (BDGGKGIB_02977).
